Gemmobacter-aquarius (paromita98/RECONSTRUCTION-OF-GENOME-SCALE-METABOLIC-MODEL): adeninyl adenosylcobamide biosynthesis from adenosylcobinamide-GDP
Organism: Paragemmobacter aquarius
6 reactions and 1 gene.

- Nicotinate ribonucleotide + Dimethylbenzimidazole ⇌ H+ + Niacin + alpha-Ribazole 5'-phosphate in the cytosol. Nicotinate-nucleotide:dimethylbenzimidazole phospho-D-ribosyltransferase (EC 2.4.2.21), encoded by NZ_CP028918_1_2581903_2580986. KEGG R04148; MetaNetX MNXR101979.
- H2O + alpha-Ribazole 5'-phosphate → Phosphate + alpha-Ribazole in the cytosol. alpha-ribazole 5-phosphate phosphatase (EC 3.1.3.73), no gene assigned. KEGG R04594; MetaNetX MNXR104116.
- alpha-Ribazole + Adenosylcobinamide-GDP ⇌ H+ + GMP + Calomide in the cytosol. Adenosylcobalamin 5'-phosphate synthase (EC 2.7.8.26), no gene assigned. KEGG R05223; MetaNetX MNXR95469.
- Nicotinate ribonucleotide + 5-hydroxybenzimidazole → H+ + Niacin + N1-(5-Phospho-alpha-D-ribosyl)-5-hydroxybenzimidazole in the cytosol. Nicotinate-nucleotide 5-hydroxybenzimidazole phosphoribosyltransferase (EC 2.4.2.21), encoded by NZ_CP028918_1_2581903_2580986.
- Adenosylcobinamide-GDP + N1-(5-Phospho-alpha-D-ribosyl)-5-hydroxybenzimidazole → H+ + GMP + Coalpha-[alpha-(5-hydroxybenzimidazolyl)]-Cobeta-adenosylcobamide 5'-phosphate in the cytosol. adenosylcobinamide-GDP ribazoletransferase (EC 2.7.8.26), no gene assigned.
- H2O + Coalpha-[alpha-(5-hydroxybenzimidazolyl)]-Cobeta-adenosylcobamide 5'-phosphate → Phosphate + Coalpha-[alpha-(5-hydroxybenzimidazolyl)]-Cobeta-adenosylcobamide in the cytosol. adenosylcobalamin/?-ribazole phosphatase (EC 3.1.3.73), no gene assigned.